A KEGG organism pathway
Organism: Vibrio tapetis subsp. tapetis (Prokaryotes > Bacteria > other Gammaproteobacteria > Vibrio)
Projected from a reference pathway through KEGG orthologs, so not all of it need apply to this organism.

Reactions:
* L-Aspartate => 4-Phospho-L-aspartate. ATP + L-Aspartate <=> ADP + 4-Phospho-L-aspartate (R00480, EC 2.7.2.4). Catalysed by aspartate kinase: lysC (A2728), lysC (A0105); bifunctional aspartokinase / homoserine dehydrogenase 1: thrA (A2621); bifunctional aspartokinase / homoserine dehydrogenase 2: metL (A2851).
* Sulfate => Adenylyl sulfate. ATP + Sulfate <=> Diphosphate + Adenylyl sulfate (R00529, EC 2.7.7.4). Catalysed by sulfate adenylyltransferase subunit 1: cysN (A2771); sulfate adenylyltransferase subunit 2: cysD (A2772).
* Pyruvate + L-Aspartate 4-semialdehyde => (2S,4S)-4-Hydroxy-2,3,4,5-tetrahydrodipicolinate. L-Aspartate 4-semialdehyde + Pyruvate <=> (2S,4S)-4-Hydroxy-2,3,4,5-tetrahydrodipicolinate + H2O (R10147, EC 4.3.3.7). Catalysed by 4-hydroxy-tetrahydrodipicolinate synthase: dapA (A2285).
* (2S,4S)-4-Hydroxy-2,3,4,5-tetrahydrodipicolinate => 2,3,4,5-Tetrahydrodipicolinate. 2,3,4,5-Tetrahydrodipicolinate + NAD+ + H2O <=> (2S,4S)-4-Hydroxy-2,3,4,5-tetrahydrodipicolinate + NADH + H+ (R04198, EC 1.17.1.8). Catalysed by 4-hydroxy-tetrahydrodipicolinate reductase: dapB (A2645).
* (2S,4S)-4-Hydroxy-2,3,4,5-tetrahydrodipicolinate => 2,3,4,5-Tetrahydrodipicolinate. 2,3,4,5-Tetrahydrodipicolinate + NADP+ + H2O <=> (2S,4S)-4-Hydroxy-2,3,4,5-tetrahydrodipicolinate + NADPH + H+ (R04199, EC 1.17.1.8). Catalysed by 4-hydroxy-tetrahydrodipicolinate reductase: dapB.

Other genes on the map:
* asd (A2074): aspartate-semialdehyde dehydrogenase, NAD(P)-binding [K00133; EC 1.2.1.11]
* usg (A2165): putative semialdehyde dehydrogenase [K00133; EC 1.2.1.11]

The pathway described above: Monobactam biosynthesis - Vibrio tapetis subsp. tapetis
KEGG pathway vta00261
Class: Metabolism > Biosynthesis of other secondary metabolites

Monobactams are beta-lactam antibiotics containing a monocyclic beta-lactam nucleus, which is structurally different from penicillin and cephalosporin core structures with another fused ring. This diagram shows biosynthesis of nocardicin A, a naturally occurring monobactam, via the pentapeptide formed by condensation of L-4-hydroxyphenylglycine (L-pHPG), L-arginine and L-serine. Other naturally occurring monobactams are also shown but the biosynthetic pathway is not yet fully characterized. Sulfazecin and other 3-aminomonobactamic acid derivatives are derived from serine or threonine, and tabtoxinine-beta-lactam is a phytotoxin. Aztreonam, a synthetic monobactam originally isolated as SQ 26,180 from Chromobacterium violaceum, is the first clinically used monobactam.
